Gut microbiome atlas model msp_1148: Histidine metabolism
Organism: unclassified Bacteroides (metagenomic species pangenome msp_1148)
10 reactions.
The model file names no subsystems; reactions are grouped by the subsystem or pathway that their identifiers have in BiGG, VMH, KEGG or MetaCyc, so a group may be only a fragment of its pathway.

1. N-Formyl-L-glutamate amidohydrolase (rxn00375), EC 3.5.1.68
   H2O + N-Formyl-L-glutamate <=> L-Glutamate + Formate  (cytosol)

2. 5-Amino-2-oxopentanoate:2-oxoglutarate aminotransferase (rxn02320), EC 2.6.1.9
   2-Oxoglutarate + L-histidinol-phosphate <=> L-Glutamate + imidazole acetol-phosphate  (cytosol)

3. 1-(5-Phospho-D-ribosyl)-ATP:pyrophosphate phosphoribosyl-transferase (rxn00789), EC 2.4.2.17
   ATP + PRPP => PPi + Phosphoribosyl-ATP  (cytosol)

4. Phosphoribosyl-ATP pyrophosphohydrolase (rxn02834), EC 3.6.1.31
   H2O + Phosphoribosyl-ATP => PPi + Phosphoribosyl-AMP  (cytosol)

5. 1-(5-phospho-D-ribosyl)-AMP 1,6-hydrolase (rxn02835), EC 3.5.4.19
   H2O + Phosphoribosyl-AMP <=> phosphoribosylformiminoaicar-phosphate  (cytosol)

6. N-(5'-Phospho-D-ribosylformimino)-5-amino-1- (rxn03175), EC 5.3.1.16
   phosphoribosylformiminoaicar-phosphate <=> phosphoribulosylformimino-AICAR-phosphate  (cytosol)

7. Imidazole-glycerol-3-phosphate synthase (rxn03135), EC 2.4.2.-, 4.1.3.-, 4.3.2.10
   L-Glutamine + phosphoribulosylformimino-AICAR-phosphate => L-Glutamate + H+ + D-erythro-imidazol-glycerol-phosphate + AICAR  (cytosol)

8. D-erythro-1-(Imidazol-4-yl)glycerol 3-phosphate hydro-lyase (rxn02473), EC 4.2.1.19
   D-erythro-imidazol-glycerol-phosphate => H2O + imidazole acetol-phosphate  (cytosol)

9. Nalpha-(beta-alanyl)-L-histidine hydrolase (rxn00865), EC 3.4.13.3, 3.4.13.20
   H2O + Carnosine <=> beta-Alanine + L-Histidine  (cytosol)

10. L-Histidinol-phosphate phosphohydrolase (rxn02160), EC 3.1.3.15
   H2O + L-histidinol-phosphate => Phosphate + H+ + L-Histidinol  (cytosol)